Pathway: Fatty acid degradation - Brachybacterium faecium
KEGG pathway bfa00071
Organism: Brachybacterium faecium (Prokaryotes > Bacteria > Actinomycetota > Brachybacterium)
Genes are placed on KEGG's reference pathway by orthology. The organism may not use every step.
Class: Metabolism > Lipid metabolism

Reactions
- Palmitoyl-CoA => trans-Hexadec-2-enoyl-CoA. Palmitoyl-CoA + FAD <=> trans-Hexadec-2-enoyl-CoA + FADH2 (R01279, EC 1.3.3.6). Catalysed by acyl-CoA oxidase: Bfae_23500.
- Tetradecanoyl-CoA => trans-Tetradec-2-enoyl-CoA. Tetradecanoyl-CoA + FAD <=> trans-Tetradec-2-enoyl-CoA + FADH2 (R03990, EC 1.3.3.6). Catalysed by acyl-CoA oxidase: Bfae_23500.
- Lauroyl-CoA => 2-trans-Dodecenoyl-CoA. Lauroyl-CoA + FAD <=> 2-trans-Dodecenoyl-CoA + FADH2 (R03857, EC 1.3.3.6). Catalysed by acyl-CoA oxidase: Bfae_23500.
- Decanoyl-CoA => trans-Dec-2-enoyl-CoA. Decanoyl-CoA + FAD <=> trans-Dec-2-enoyl-CoA + FADH2 (R04754, EC 1.3.3.6). Catalysed by acyl-CoA oxidase: Bfae_23500.
- Octanoyl-CoA => trans-Oct-2-enoyl-CoA. Octanoyl-CoA + FAD <=> trans-Oct-2-enoyl-CoA + FADH2 (R03777, EC 1.3.3.6). Catalysed by acyl-CoA oxidase: Bfae_23500.
- Hexanoyl-CoA => trans-Hex-2-enoyl-CoA. Hexanoyl-CoA + FAD <=> trans-Hex-2-enoyl-CoA + FADH2 (R04751, EC 1.3.3.6). Catalysed by acyl-CoA oxidase: Bfae_23500.
- 3-Oxohexanoyl-CoA <=> Butanoyl-CoA + Acetyl-CoA. Acetyl-CoA + Butanoyl-CoA <=> CoA + 3-Oxohexanoyl-CoA (R01177, EC 2.3.1.9). Catalysed by acetyl-CoA C-acetyltransferase: Bfae_30280, Bfae_31290, Bfae_23480.
- Butanoyl-CoA => Crotonoyl-CoA. Butanoyl-CoA + FAD <=> FADH2 + Crotonoyl-CoA (R01175, EC 1.3.3.6). Catalysed by acyl-CoA oxidase: Bfae_23500.
- Acetoacetyl-CoA <=> Acetyl-CoA. 2 Acetyl-CoA <=> CoA + Acetoacetyl-CoA (R00238, EC 2.3.1.9). Catalysed by acetyl-CoA C-acetyltransferase: Bfae_30280, Bfae_31290, Bfae_23480.
- Hexadecanoic acid <=> Palmitoyl-CoA. ATP + Hexadecanoic acid + CoA <=> AMP + Palmitoyl-CoA + Diphosphate (R01280, EC 6.2.1.3). Catalysed by long-chain-fatty-acid---CoA ligase: Bfae_14230.
- Glutaryl-CoA => Crotonoyl-CoA. Glutaryl-CoA + FAD <=> FADH2 + Crotonoyl-CoA + CO2 (R02487, EC 1.3.8.6). Catalysed by glutaryl-CoA dehydrogenase: Bfae_30270.
- Primary alcohol <=> Aldehyde. Primary alcohol + NAD+ <=> Aldehyde + NADH + H+ (R00623, EC 1.1.1.1). Catalysed by alcohol dehydrogenase: Bfae_07850.
- Aldehyde <=> Fatty acid. Aldehyde + NAD+ + H2O <=> Fatty acid + NADH + H+ (R00631, EC 1.2.1.3). Catalysed by aldehyde dehydrogenase (NAD+): Bfae_02560.
- Oxidized rubredoxin => Reduced rubredoxin. 2 Reduced rubredoxin + NAD+ + H+ <=> 2 Oxidized rubredoxin + NADH (R02000, EC 1.18.1.3). Catalysed by 3-phenylpropionate/trans-cinnamate dioxygenase ferredoxin reductase component: Bfae_03730, Bfae_31270.

Modules complete in this genome
- beta-Oxidation, acyl-CoA synthesis (M00086)
